L-alanine biosynthesis II

Organism: Brassica rapa FPsc
Source: Brapa_FPscCyc table of 20180702 (computationally predicted pathway/genome database)

Identifier: ALANINE-SYN2-PWY
Pathway class: L-alanine Biosynthesis
Evidence in the reference record: experimental

Summary (from the reference record of this pathway):
Not much was known about alanine metabolism in plants until fairly recently. It has been shown that alanine is produced in large amounts and becomes one of the most abundant amino acids in plant roots under hypoxic conditions, and that alanine concentration decreases after the plants were returned to normal oxygen conditions. It is hypothesized that during hypoxia, alanine production maybe an effective mechanism used by plants to conserve nitrogen and carbon atoms that otherwise would be lost by anaerobic fermentation. Upon return to normal oxygen conditions, alanine degradation releases the stored nitrogen and carbon pools. alanine:oxoglutarate aminotransferase (AOAT) catalyzes a reversible reaction that is involved in both biosynthesis and degradation of alanine. The Arabidopsis genome has a gene family of four AOAT genes. Two of them, AOAT1 and AOAT2 (GGAT1 and GGAT2, respectively) were shown, by in vitro assay using recombinant proteins, have four aminotransferase activities, namely glutamate:glyoxylate aminotransferase, alanine:glyoxylate aminotransferase, glutamate:pyruvate aminotransferase and AOAT. The two recombinant proteins exhibited very similar Km values towards amino acid substrates glutamate and alanine, as well as the oxoacid substrates glyoxylate, pyruvate and 2-oxoglutarate. Among the four enzyme activities, glutamate:glyoxylate aminotransferase and alanine:glyoxylate aminotransferase activities were most drastically reduced in the AOAT1 knock-out plants indicating AOAT1 is primarily involved in photorespiration. In agreement with this, the enzyme is located in peroxisomes. AOAT3 (AlaAT2) is predicted located in the mitochondrion. AOAT4 (AlaAT1) is located in the cytosol. Expression of these genes is induced under hypoxic conditions. Comparison of the AOAT4 knock-out mutants with wild type plants for alanine concentration changes over hypoxic stress and the subsequent recovery indicated that AOAT4 is primarily involved in alanine breakdown during recovery from low oxygen stress. Alanine biosynthesis under hypoxia does not require AOAT4 activity. The in vivo role of AOAT2 and AOAT3 is not clear. And it is not clear which AOAT contributes to alanine biosynthesis.

Steps:
1. pyruvate + L-glutamate <=> L-alanine + 2-oxoglutarate (EC 2.6.1.2; ALANINE-AMINOTRANSFERASE-RXN)
   enzyme: glutamate—pyruvate aminotransferase, encoded by Brara.B01919, Brara.F01217, Brara.G00983, Brara.G02980, Brara.G02981, Brara.H02215, Brara.H02474, Brara.I03246, Brara.I04836

Genes (9): Brara.B01919, Brara.F01217, Brara.G00983, Brara.G02980, Brara.G02981, Brara.H02215, Brara.H02474, Brara.I03246, Brara.I04836
